Organism: Planotetraspora silvatica. Proteins placed by automatic annotation (unreviewed entries).

Sub-pathway: L-homoserine from L-aspartate
Step 1 of 3: aspartate kinase (EC 2.7.2.4). Genes: Psi02_07030 (A0A8J3UL38)
  L-aspartate + ATP = 4-phospho-L-aspartate + ADP [RHEA:23776]
Step 2 of 3: aspartate-semialdehyde dehydrogenase (EC 1.2.1.11). Genes: asd (Psi02_07020, A0A8J3UEU9)
  L-aspartate 4-semialdehyde + phosphate + NADP(+) = 4-phospho-L-aspartate + NADPH + H(+) [RHEA:24284]
Step 3 of 3: homoserine dehydrogenase (EC 1.1.1.3). Genes: Psi02_23790 (A0A8J3UK36)
  L-homoserine + NAD(+) = L-aspartate 4-semialdehyde + NADH + H(+) [RHEA:15757]
  L-homoserine + NADP(+) = L-aspartate 4-semialdehyde + NADPH + H(+) [RHEA:15761]

Sub-pathway: L-methionine from L-homocysteine (MetE route)
Step 1 of 1: 5-methyltetrahydropteroyltriglutamate--homocysteine S-methyltransferase (EC 2.1.1.14). Genes: metE (Psi02_18800, A0A8J3XMP1)
  5-methyltetrahydropteroyltri-L-glutamate + L-homocysteine = tetrahydropteroyltri-L-glutamate + L-methionine [RHEA:21196]

Sub-pathway: L-methionine from L-homocysteine (MetH route)
Step 1 of 1: methionine synthase (EC 2.1.1.13). Genes: Psi02_43890 (A0A8J3UP18)
  (6S)-5-methyl-5,6,7,8-tetrahydrofolate + L-homocysteine = (6S)-5,6,7,8-tetrahydrofolate + L-methionine [RHEA:11172]

Sub-pathway: O-acetyl-L-homoserine from L-homoserine
Step 1 of 1: homoserine O-acetyltransferase (EC 2.3.1.31). Genes: metX (Psi02_37610, A0A8J3UP43)
  L-homoserine + acetyl-CoA = O-acetyl-L-homoserine + CoA [RHEA:13701]

Pathway: L-methionine biosynthesis via de novo pathway (amino-acid biosynthesis) in Planotetraspora silvatica.
